Organism: Sorghum bicolor
Source: MapMan bin assignment (PLAZA 5.0)

Subgroup 1 (3):
LOC8057102, LOC8057105, LOC8081203

Subgroup 2 (1):
LOC8072332

Subgroup 3 (3):
- LOC8078587 (polygalacturonase At1g48100)
- LOC8054932 (polygalacturonase At1g48100)
- LOC8064720 (polygalacturonase At1g48100)

Non-catalytic regulator (2):
LOC8055527, LOC8073509

MapMan bin: Cell wall organisation > pectin > modification and degradation > polygalacturonase activities
Identifier: 21.3.5.1
Parent bin: Cell wall organisation > pectin > modification and degradation
Child terms with annotated genes: Cell wall organisation > pectin > modification and degradation > polygalacturonase activities > polygalacturonase (QRT2) (3); Cell wall organisation > pectin > modification and degradation > polygalacturonase activities > polygalacturonase (QRT3) (1); Cell wall organisation > pectin > modification and degradation > polygalacturonase activities > polygalacturonase (PGX1) (3); Cell wall organisation > pectin > modification and degradation > polygalacturonase activities > non-catalytic polygalacturonase regulator (2)
